A KEGG organism pathway
Organism: Dermochelys coriacea (leatherback sea turtle) (Eukaryotes > Animals > Reptiles > Testudines)
The steps and any description are KEGG's general ones. This genome's genes are matched to them by orthology.

## Genes
SKP1 (119860288): S-phase kinase-associated protein 1 isoform X1 [K03094]
CSNK2B (119842983): casein kinase II subunit beta [K03115]
MAX (119857757): protein max isoform X1 [K04453]
119849916: histone acetyltransferase p300 isoform X1 [K04498; EC 2.3.1.48]
CREBBP (119863092): CREB-binding protein isoform X1 [K04498; EC 2.3.1.48]
TFDP1 (119861331): transcription factor Dp-1 isoform X1 [K04683]
HDAC1 (119845369): histone deacetylase 1 isoform X1 [K06067; EC 3.5.1.98]
HDAC2 (119853683): histone deacetylase 2 isoform X1 [K06067; EC 3.5.1.98]
UBE2D3 (119854794): ubiquitin-conjugating enzyme E2 D3 [K06689; EC 2.3.2.23]
UBE2D1 (119859506): ubiquitin-conjugating enzyme E2 D1 isoform X2 [K06689; EC 2.3.2.23]
UBE2D2 (119859918): ubiquitin-conjugating enzyme E2 D2 isoform X1 [K06689; EC 2.3.2.23]
BAP1 (119858300): ubiquitin carboxyl-terminal hydrolase BAP1 isoform X1 [K08588; EC 3.4.19.12]
YY1 (119857063): transcriptional repressor protein YY1 isoform X1 [K09201]
E2F6 (119853598): transcription factor E2F6 isoform X1 [K09390]
FOXK2 (119843219): forkhead box protein K2 isoform X1 [K09404]
119843220: uncharacterized protein LOC119843220 isoform X1 [K09404]
FOXK1 (119862675): forkhead box protein K1 isoform X2 [K09404]
OGT (119860950): UDP-N-acetylglucosamine--peptide N-acetylglucosaminyltransferase 110 kDa subunit isoform X1 [K09667; EC 2.4.1.255]
KDM2B (119843790): lysine-specific demethylase 2B isoform X1 [K10276; EC 1.14.11.27]
KDM2A (119857032): lysine-specific demethylase 2A isoform X5 [K10276; EC 1.14.11.27]
RING1 (119842589): E3 ubiquitin-protein ligase RING1 [K10695; EC 2.3.2.27]
RNF2 (119860798): E3 ubiquitin-protein ligase RING2 [K10695; EC 2.3.2.27]
RBBP4 (119845415): histone-binding protein RBBP4 isoform X4 [K10752]
EZH2 (119851691): histone-lysine N-methyltransferase EZH2 isoform X3 [K11430; EC 2.1.1.356]
CBX2 (119843410): chromobox protein homolog 2 [K11451]
CBX4 (119842841): E3 SUMO-protein ligase CBX4 [K11452; EC 2.3.2.-]
CBX6 (119850844): chromobox protein homolog 6 isoform X1 [K11453]
CBX7 (119859444): chromobox protein homolog 7 isoform X1 [K11454]
CBX8 (119842842): chromobox protein homolog 8 [K11455]
PHC1 (119860494): polyhomeotic-like protein 1 isoform X1 [K11456]
PHC2 (119845115): polyhomeotic-like protein 2 isoform X1 [K11457]
PHC3 (119861403): polyhomeotic-like protein 3 isoform X2 [K11458]
119851346: polycomb complex protein BMI-1 isoform X1 [K11459]
PCGF2 (119848949): polycomb group RING finger protein 2 isoform X1 [K11460]
SCMH1 (119845291): polycomb protein SCMH1 isoform X2 [K11461]
EED (119849597): polycomb protein EED isoform X1 [K11462]
SUZ12 (119842913): polycomb protein SUZ12 isoform X1 [K11463]
SCML2 (119850052): sex comb on midleg-like protein 2 isoform X1 [K11465]
PHF1 (119843155): PHD finger protein 1 isoform X1 [K11467]
YAF2 (119857055): YY1-associated factor 2 [K11468]
RYBP (119859161): LOW QUALITY PROTEIN: RING1 and YY1-binding protein [K11469]
PCGF6 (119858174): LOW QUALITY PROTEIN: polycomb group RING finger protein 6 [K11470]
ASXL1 (119842092): polycomb group protein ASXL1 [K11471]
ASXL3 (119850533): putative Polycomb group protein ASXL3 isoform X1 [K11471]
ASXL2 (119852540): putative Polycomb group protein ASXL2 isoform X6 [K11471]
JARID2 (119850861): protein Jumonji [K11478]
119841866: aurora kinase C-like isoform X1 [K11479; EC 2.7.11.1]
AURKB (119849332): aurora kinase B isoform X1 [K11479; EC 2.7.11.1]
MTF2 (119860076): LOW QUALITY PROTEIN: metal-response element-binding transcription factor 2 [K11485]
PHF19 (119844244): PHD finger protein 19 isoform X1 [K11486]
PCGF1 (119854692): polycomb group RING finger protein 1 isoform X1 [K11487]
PCGF3 (119855828): polycomb group RING finger protein 3 isoform X1 [K11488]
PCGF5 (119858649): polycomb group RING finger protein 5 isoform X2 [K11489]
CBX3 (119851285): chromobox protein homolog 3 isoform X2 [K11586]
RBBP7 (119858976): histone-binding protein RBBP7 isoform X1 [K11659]
DCAF7 (119849006): DDB1- and CUL4-associated factor 7 [K11805]
USP7 (119862225): ubiquitin carboxyl-terminal hydrolase 7 isoform X1 [K11838; EC 3.4.19.12]
USP45 (119853899): ubiquitin carboxyl-terminal hydrolase 45 isoform X2 [K11844; EC 3.4.19.12]
USP16 (119858499): ubiquitin carboxyl-terminal hydrolase 16 isoform X2 [K11844; EC 3.4.19.12]
TEX10 (119850490): testis-expressed protein 10 isoform X1 [K14827]
WDR5 (119844280): WD repeat-containing protein 5 [K14963]
HCFC1 (119847226): LOW QUALITY PROTEIN: host cell factor 1 [K14966]
EZH1 (119848921): LOW QUALITY PROTEIN: histone-lysine N-methyltransferase EZH1 [K17451; EC 2.1.1.356]
AEBP2 (119859063): zinc finger protein AEBP2 isoform X3 [K17452]
AUTS2 (119844665): LOW QUALITY PROTEIN: autism susceptibility gene 2 protein [K23214]
BCOR (119849843): BCL-6 corepressor isoform X1 [K23215]
MBD5 (119863338): methyl-CpG-binding domain protein 5 isoform X1 [K23219]
MGA (119856969): MAX gene-associated protein isoform X1 [K23399]
BCORL1 (119861562): BCL-6 corepressor-like protein 1 [K26199]
FBRS (119856498): probable fibrosin-1 isoform X1 [K26253]
FBRSL1 (119843572): fibrosin-1-like protein isoform X1 [K26254]
EPOP (119849178): elongin BC and Polycomb repressive complex 2-associated protein [K26259]
119858310: uncharacterized protein LOC119858310 [K26260]
LCOR (119858311): ligand-dependent corepressor [K26260]
SFMBT2 (119843312): scm-like with four MBT domains protein 2 isoform X1 [K26269]
SFMBT1 (119858943): scm-like with four MBT domains protein 1 isoform X1 [K26269]
MBD6 (119845718): methyl-CpG-binding domain protein 6 [K26585]

This pathway is Polycomb repressive complex - Dermochelys coriacea (leatherback sea turtle).
KEGG pathway dcc03083
Class: Genetic Information Processing > Chromosome
